Folate biosynthesis - Streptococcus parauberis
KEGG pathway stk00790
Organism: Streptococcus parauberis (Prokaryotes > Bacteria > Bacilli > Streptococcus)
Projected from a reference pathway through KEGG orthologs, so not all of it need apply to this organism.
Class: Metabolism > Metabolism of cofactors and vitamins

Tetrahydrofolate biosynthesis, GTP => THF (module M00126, complete in this genome):
1. GTP => Formamidopyrimidine nucleoside triphosphate. GTP + H2O <=> Formamidopyrimidine nucleoside triphosphate (R00428, EC 3.5.4.16). Catalysed by GTP cyclohydrolase IA: folE (STP_0629).
2. Formamidopyrimidine nucleoside triphosphate => 2,5-Diaminopyrimidine nucleoside triphosphate. Formamidopyrimidine nucleoside triphosphate + H2O <=> 2,5-Diaminopyrimidine nucleoside triphosphate + Formate (R05046, EC 3.5.4.16). Catalysed by GTP cyclohydrolase IA: folE.
3. 2,5-Diaminopyrimidine nucleoside triphosphate <=> 2,5-Diamino-6-(5'-triphosphoryl-3',4'-trihydroxy-2'-oxopentyl)-amino-4-oxopyrimidine (R05048, EC 3.5.4.16). Catalysed by GTP cyclohydrolase IA: folE.
4. 2,5-Diamino-6-(5'-triphosphoryl-3',4'-trihydroxy-2'-oxopentyl)-amino-4-oxopyrimidine => 7,8-Dihydroneopterin 3'-triphosphate. 7,8-Dihydroneopterin 3'-triphosphate + H2O <=> 2,5-Diamino-6-(5'-triphosphoryl-3',4'-trihydroxy-2'-oxopentyl)-amino-4-oxopyrimidine (R04639, EC 3.5.4.16). Catalysed by GTP cyclohydrolase IA: folE.
5. 7,8-Dihydroneopterin 3'-triphosphate => Dihydroneopterin phosphate. Reaction R04638. No gene is listed for this step.
6. Dihydroneopterin phosphate => 7,8-Dihydroneopterin. Reaction R04621. No gene is listed for this step.
- Alternative to steps 5-6: 7,8-Dihydroneopterin 3'-triphosphate => 7,8-Dihydroneopterin. 7,8-Dihydroneopterin 3'-triphosphate + 3 H2O <=> 7,8-Dihydroneopterin + 3 Orthophosphate (R04620, EC 3.1.3.1). Catalysed by alkaline phosphatase: STP_1551.
7. 7,8-Dihydroneopterin => 6-(Hydroxymethyl)-7,8-dihydropterin. 7,8-Dihydroneopterin <=> Glycolaldehyde + 6-(Hydroxymethyl)-7,8-dihydropterin (R03504, EC 4.1.2.25). Catalysed by 7,8-dihydroneopterin aldolase/epimerase/oxygenase: folQ (STP_0631).
8. 6-(Hydroxymethyl)-7,8-dihydropterin => 6-Hydroxymethyl-7,8-dihydropterin diphosphate. ATP + 6-(Hydroxymethyl)-7,8-dihydropterin <=> AMP + 6-Hydroxymethyl-7,8-dihydropterin diphosphate (R03503, EC 2.7.6.3). Catalysed by 2-amino-4-hydroxy-6-hydroxymethyldihydropteridine diphosphokinase: STP_0632.
9. From the product of step 7: 6-(Hydroxymethyl)-7,8-dihydropterin => Dihydropteroate. 6-(Hydroxymethyl)-7,8-dihydropterin + 4-Aminobenzoate <=> Dihydropteroate + H2O (R03066, EC 2.5.1.15). Catalysed by dihydropteroate synthase: folP (STP_0630).
10. From the product of step 8: 6-Hydroxymethyl-7,8-dihydropterin diphosphate => Dihydropteroate. 6-Hydroxymethyl-7,8-dihydropterin diphosphate + 4-Aminobenzoate <=> Diphosphate + Dihydropteroate (R03067, EC 2.5.1.15). Catalysed by dihydropteroate synthase: folP.
11. Dihydropteroate => Dihydrofolate. ATP + Dihydropteroate + L-Glutamate <=> ADP + Orthophosphate + Dihydrofolate (R02237, EC 6.3.2.12, 6.3.2.17). Catalysed by dihydrofolate synthase / folylpolyglutamate synthase: STP_0550, folC (STP_0628).
12. Dihydrofolate <=> Tetrahydrofolate. Tetrahydrofolate + NAD+ <=> Dihydrofolate + NADH + H+ (R00936, EC 1.5.1.3). Catalysed by dihydrofolate reductase: dyr (STP_0607). Alternatively: Tetrahydrofolate + NADP+ <=> Dihydrofolate + NADPH + H+ (R00939, EC 1.5.1.3). Catalysed by dihydrofolate reductase: dyr.

Further reactions:
- 7,8-Dihydroneopterin => 7,8-Dihydroxanthopterin. 7,8-Dihydroneopterin + Oxygen <=> 7,8-Dihydroxanthopterin + Formate + Glycolaldehyde (R11037, EC 1.13.11.81). Catalysed by 7,8-dihydroneopterin aldolase/epimerase/oxygenase: folQ.
- 7,8-Dihydroneopterin <=> 7,8-Dihydromonapterin (R11073, EC 5.1.99.8). Catalysed by 7,8-dihydroneopterin aldolase/epimerase/oxygenase: folQ.
- Dihydrofolate <=> Folate. Dihydrofolate + NAD+ <=> Folate + NADH + H+ (R02235, EC 1.5.1.3). Catalysed by dihydrofolate reductase: dyr.
- Folate => Tetrahydrofolate. Tetrahydrofolate + 2 NAD+ <=> Folate + 2 NADH + 2 H+ (R00937, EC 1.5.1.3). Catalysed by dihydrofolate reductase: dyr.
- Tetrahydrofolate <=> THF-L-glutamate. ATP + Tetrahydrofolate + L-Glutamate <=> ADP + Orthophosphate + THF-L-glutamate (R00942, EC 6.3.2.17). Catalysed by dihydrofolate synthase / folylpolyglutamate synthase: STP_0550, folC.
- Folate => Tetrahydrofolate. Tetrahydrofolate + 2 NADP+ <=> Folate + 2 NADPH + 2 H+ (R00940, EC 1.5.1.3). Catalysed by dihydrofolate reductase: dyr.
- Dihydrofolate <=> Folate. Dihydrofolate + NADP+ <=> Folate + NADPH + H+ (R02236, EC 1.5.1.3). Catalysed by dihydrofolate reductase: dyr.
- 7,8-Dihydrobiopterin => Tetrahydrobiopterin. Tetrahydrobiopterin + NADP+ <=> 7,8-Dihydrobiopterin + NADPH + H+ (R11765, EC 1.5.1.3). Catalysed by dihydrofolate reductase: dyr.
- THF-polyglutamate <=> THF-polyglutamate. ATP + THF-polyglutamate(n) + L-Glutamate <=> ADP + Orthophosphate + THF-polyglutamate(n+1) (R04241, EC 6.3.2.17). Catalysed by dihydrofolate synthase / folylpolyglutamate synthase: STP_0550, folC.

Compounds on the reference map, across all species:
GTP; Tetrahydrofolate; 5-Phospho-alpha-D-ribose 1-diphosphate; 4-Hydroxybenzoate; Chorismate; Glycolaldehyde; Dihydrobiopterin; Tetrahydrobiopterin; Dihydrofolate; Folate; 4-Aminobenzoate; Sepiapterin; Dihydropteroate; 5,6,7,8-Tetrahydromethanopterin; 6-(Hydroxymethyl)-7,8-dihydropterin; 2,5-Diamino-6-(5-phospho-D-ribosylamino)pyrimidin-4(3H)-one; Pyrimidodiazepine; 7,8-Dihydrobiopterin; THF-polyglutamate; 6-Pyruvoyltetrahydropterin; 6-Lactoyl-5,6,7,8-tetrahydropterin; 6-Hydroxymethyl-7,8-dihydropterin diphosphate; 7,8-Dihydroneopterin; 7,8-Dihydroneopterin 3'-triphosphate; Formamidopyrimidine nucleoside triphosphate; 2,5-Diaminopyrimidine nucleoside triphosphate; Molybdopterin; Dihydroneopterin phosphate; Neopterin; 7,8-Dihydromethanopterin; 2,5-Diamino-6-(5'-triphosphoryl-3',4'-trihydroxy-2'-oxopentyl)-amino-4-oxopyrimidine; Biopterin; THF-L-glutamate; 4-Amino-4-deoxychorismate; 4a-Hydroxytetrahydrobiopterin; 7-Cyano-7-carbaguanine; 7-Aminomethyl-7-carbaguanine; Molybdoenzyme molybdenum cofactor; Precursor Z; Tetrahydrosarcinapterin; Adenylated molybdopterin; Guanylyl molybdenum cofactor; 6-Carboxy-5,6,7,8-tetrahydropterin; 7-Carboxy-7-carbaguanine; L-threo-Tetrahydrobiopterin; 4-(beta-D-Ribofuranosyl)aniline 5'-phosphate; N-[(7,8-Dihydropterin-6-yl)methyl]-4-(beta-D-ribofuranosyl)aniline 5'-phosphate; 7,8-Dihydroneopterin 2'-phosphate; 7,8-Dihydroneopterin 2',3'-cyclic phosphate; 5,6,7,8-Tetrahydromonapterin; 7,8-Dihydromonapterin; 7,8-Dihydroxanthopterin; 7,8-Dihydromonapterin 3'-triphosphate; 4-(beta-D-Ribofuranosyl)phenol 5'-phosphate; (8S)-3',8-Cyclo-7,8-dihydroguanosine 5'-triphosphate; Cytidylyl molybdenum cofactor; Thio-molybdenum cofactor; 6-(1'-Hydroxy-2'-oxopropyl)-tetrahydropterin

Modules complete in this genome:
- Tetrahydrofolate biosynthesis, GTP => THF (M00126)

Related pathways:
- Purine metabolism; Benzoate degradation; Phenylalanine, tyrosine and tryptophan biosynthesis; One carbon pool by folate; Methane metabolism
